Organism: Callorhinus ursinus. Proteins placed by automatic annotation (unreviewed entries).

Other members. Genes: PHKA1 (A0A3Q7MJ93), PHKB (A0A3Q7MMB0), PHKA2 (A0A3Q7MYD2)

Pathway: glycogen metabolism (glycan biosynthesis) in Callorhinus ursinus.
